Molybdopterin biosynthesis in Paraplanobispora takensis

Class: Cofactor biosynthesis. Proteins placed by automatic annotation (unreviewed entries).

Member: molybdopterin molybdotransferase (EC 2.10.1.1). Genes: Pta02_11510 (A0A8J3SRX1), Pta02_61870 (A0A8J3WVP7)
  adenylyl-molybdopterin + molybdate = Mo-molybdopterin + AMP + H(+) [RHEA:35047]
Member: GTP 3',8-cyclase (EC 4.1.99.22). Genes: moaA (Pta02_19760, A0A8J3STG7)
  GTP + AH2 + S-adenosyl-L-methionine = (8S)-3',8-cyclo-7,8-dihydroguanosine 5'-triphosphate + 5'-deoxyadenosine + L-methionine + A + H(+) [RHEA:49576]
Member: cyclic pyranopterin monophosphate synthase (EC 4.6.1.17). Genes: moaC (Pta02_11500, A0A8J3SUA7)
  (8S)-3',8-cyclo-7,8-dihydroguanosine 5'-triphosphate = cyclic pyranopterin phosphate + diphosphate [RHEA:49580]
Other members. Genes: Pta02_11490 (A0A8J3WRF8)
